MapMan bin: RNA processing > pre-mRNA splicing > spliceosome-associated non-snRNP MOS4-associated complex (MAC) > associated components > component Prp17
Species: Coffea canephora
Database: MapMan bin assignment (PLAZA 5.0)
Identifier: 16.2.5.2.11
Parent bin: RNA processing > pre-mRNA splicing > spliceosome-associated non-snRNP MOS4-associated complex (MAC) > associated components

Genes assigned to this bin (2):
- Cc00_g31710
- Cc01_g07870
